Organism: Homo sapiens

Components:
ZNF623 (Zinc finger protein 623, UniProt O75123)
ZNF8 (Zinc finger protein 8, UniProt P17098)
ZNF664 (Zinc finger protein 664, UniProt Q8N3J9)
VWCE (von Willebrand factor C and EGF domain-containing protein, UniProt Q96DN2)
UNK (RING finger protein unkempt homolog, UniProt Q9C0B0)
ZNF391 (Zinc finger protein 391, UniProt Q9UJN7)

hu.MAP: huMAP3_06541.1
Evidence: machine learning method evidence used in automatic assertion (ECO:0008004)

Complex: Predicted complex UNK-VWCE-ZNF391-ZNF623 and others
Complex Portal accession: CPX-22433